ATP-dependent chromatin remodelers

Organism: Danio rerio
Source: Reactome R-DRE-9932444

Inferred computationally, by protein orthology, from the curated human pathway; names of forms and residue numbers follow that pathway's proteins.

References, PMID: 16372014, 22952240, 11242054, 23911317, 17582821, 15040448, 16708073, 17081121, 12419247, 21358755, 28512350, 16263726, 11583616, 38081975, 11242053, 32958894, 14536084

Part of: Chromatin organization
Sub-pathways:
- CHD chromatin remodelers
- SWI/SNF chromatin remodelers

Participating genes (sub-pathways included) (95): A0A2R8QPC3, E7EY65, E7FE07, R4GE15, actb1, actb2, adnpa, bcl7a, bcl7ba, bcl7bb, brd9, cbx1a, cbx1b, cbx3a, cdc73, cdk2ap2, chd4b, chd7, chd8, cherp, ctnnb1, ctr9, ddx42, ddx46, dhx15, gatad2ab, h2af1al, h2ax, h2ax1, h2az2a, h2az2b, hdac1, hist1h2a10, hist1h2a3, hist1h2a4, hist1h2a6, hist2h2l, hist2h3ca1, ikzf2, leo1, mbd2, mta1, mta2, nr2c2, paf1, phf5a, prkcbp1l, puf60a, rbbp4, rbbp7, sf3a1, sf3a2, sf3a3, sf3b1, sf3b2, sf3b3, sf3b4, sf3b5, si:ch1073-153i20.5, si:ch1073-159d7.11, si:ch1073-159d7.2, si:ch211-113a14.25, si:dkey-23a13.22, si:dkey-261m9.19, si:dkey-261m9.6, skic8, smarca4a, smarcc1a, smarcc1b, smarcc2, smarcd1, smarcd2, smndc1, snrpa1, snrpb, snrpb2, snrpd1, snrpd3l, snrpe, snrpf, snrpg, ss18, ssrp1a, sumo1, supt16h, tcf19l, u2surp, ube2ib, wdr5, zgc:113090, zgc:173585, zgc:173587, zgc:194989, znf532, znf687b